Organism: Brassica napus
Source: MapMan bin assignment (PLAZA 5.0)

Component DRE2 (3):
A03p08820, A10p21130, C03p10310

Component TAH18 (3):
A03p32880, C03p40010, C05p42860

MapMan bin: Coenzyme metabolism > iron-sulfur cluster assembly machinery > cytosolic CIA system > assembly phase > electron donor complex
Identifier: 7.11.3.1.1
Parent bin: Coenzyme metabolism > iron-sulfur cluster assembly machinery > cytosolic CIA system > assembly phase
Child terms with annotated genes: Coenzyme metabolism > iron-sulfur cluster assembly machinery > cytosolic CIA system > assembly phase > electron donor complex > component DRE2 (3); Coenzyme metabolism > iron-sulfur cluster assembly machinery > cytosolic CIA system > assembly phase > electron donor complex > component TAH18 (3)
